AGORA2 Desulfovibrio piger ATCC 29098: Thiamine metabolism
Organism: Desulfovibrio piger ATCC 29098
10 reactions and 13 genes.

1. 4-amino-5-hydroxymethyl-2-methylpyrimidine synthetase (AHMMPS)
   5-amino-1-(5-phospho-D-ribosyl)imidazole + H2O -> 4-Amino-5-hydroxymethyl-2-methylpyrimidine + glycolaldehyde + 0.5 O2 + phosphate  (cytosol)
   Genes: 411464.8.peg.1085
   MetaNetX MNXR80464

2. hydroxymethylpyrimidine kinase (ATP) (HMPK1), EC 2.7.1.49
   4-Amino-5-hydroxymethyl-2-methylpyrimidine + ATP -> 4-Amino-2-methyl-5-phosphomethylpyrimidine + ADP + H+  (cytosol)
   Genes: 411464.8.peg.2364
   MetaNetX MNXR2985

3. phosphomethylpyrimidine kinase (PMPK), EC 2.7.4.7
   4-Amino-2-methyl-5-phosphomethylpyrimidine + ATP -> 2-Methyl-4-amino-5-hydroxymethylpyrimidine diphosphate + ADP  (cytosol)
   Genes: 411464.8.2364_18.peg
   MetaNetX MNXR69768

4. thiamine-phosphate diphosphorylase (TMPPP), EC 2.5.1.3
   2-Methyl-4-amino-5-hydroxymethylpyrimidine diphosphate + 4-Methyl-5-(2-phosphoethyl)-thiazole + H+ -> Diphosphate + Thiamin monophosphate  (cytosol)
   Genes: 411464.8.peg.2257
   MetaNetX MNXR55960

5. thiamine-phosphate kinase (TMPK), EC 2.7.4.16
   ATP + Thiamin monophosphate -> ADP + Thiamine diphosphate  (cytosol)
   Genes: 411464.8.peg.2191

6. Thiamine-phosphate diphosphorylase (TMPPP_1)
   2-Methyl-4-amino-5-hydroxymethylpyrimidine diphosphate + 4-Methyl-5-[2-(phosphonooxy)ethyl]-1,3-thiazole-2-carboxylate + 2 H+ <-> CO2 + Diphosphate + Thiamin monophosphate  (cytosol)
   Genes: 411464.8.2257_5.peg

7. 4-amino-2-methyl-5-phosphomethylpyrimidine synthetase (AMPMS2)
   5-amino-1-(5-phospho-D-ribosyl)imidazole + H2O + NAD+ -> 4-Amino-2-methyl-5-phosphomethylpyrimidine + 2 Formate + 3 H+ + NADH  (cytosol)
   Genes: 411464.8.peg.1085
   MetaNetX MNXR68362

8. 4-amino-2-methyl-5-phosphomethylpyrimidine synthetase (AMPMS3)
   5-amino-1-(5-phospho-D-ribosyl)imidazole + S-Adenosyl-L-methionine -> 4-Amino-2-methyl-5-phosphomethylpyrimidine + carbon monoxide + 5-Deoxyadenosine + Formate + 2 H+ + L-methionine  (cytosol)
   Genes: 411464.8.1085_16.peg

9. Thiazole synthase (DXYTST)
   1-deoxy-D-xylulose 5-phosphate + Iminoglycine + Thiocarboxy-[ThiS protein] <-> 2-[(2R,5Z)-2-Carboxy-4-methylthiazol-5(2H)-ylidene]ethyl phosphate + 2 H2O + H+ + [ThiS protein]  (cytosol)
   Genes: 411464.8.2195.peg

10. thiazole phosphate synthesis (THZPSN)
   ATP + L-cysteine + 1-deoxy-D-xylulose 5-phosphate + L-tyrosine -> 4-Hydroxy-benzyl alcohol + 4-Methyl-5-(2-phosphoethyl)-thiazole + L-alanine + AMP + CO2 + H2O + H+ + Diphosphate  (cytosol)
   Genes: (411464.8.peg.2193 and 411464.8.peg.2194 and 411464.8.peg.2195 and 411464.8.peg.79) or (411464.8.peg.2193 and 411464.8.peg.2195 and 411464.8.peg.2457 and 411464.8.peg.79)
   MetaNetX MNXR69971

Genes: 411464.8.peg.1085, 411464.8.1085_16.peg, 411464.8.2195.peg, 411464.8.peg.2364, 411464.8.2364_18.peg, 411464.8.peg.2193, 411464.8.peg.2194, 411464.8.peg.2195, 411464.8.peg.79, 411464.8.peg.2457, 411464.8.peg.2191, 411464.8.peg.2257, 411464.8.2257_5.peg